Alanine, aspartate and glutamate metabolism in Pseudomonas urethralis
Subsystem of 2740517.4 (emmamglass/ProbioticsAndWomensHealth), a genome-scale metabolic model of Pseudomonas urethralis. It holds 22 reactions and 46 genes.
The model file names no subsystems; reactions are grouped by the subsystem or pathway that their identifiers have in BiGG, VMH, KEGG or MetaCyc, so a group may be only a fragment of its pathway.
Identifiers like hgn:E6W36_08880 are KEGG genes, often of other species, which seem to stand in for this genome's matching genes.

1. 2-Oxosuccinamate amidohydrolase, EC 3.5.1.-, 3.5.1.3
   2-Oxosuccinamate + H2O <-> NH3 + Oxaloacetate  (cytosol)
   Genes: hgn:E6W36_08880 or lrs:PX52LOC_00275 or mfun:GXM21_05170 or ppj:RK21_04076

2. 2-oxoglutarate-glutamate aminotransferase, EC 2.6.1.1
   2-Oxoglutarate + L-Aspartate <-> L-Glutamate + Oxaloacetate  (cytosol)
   Genes: tro:trd_A0452

3. GOGAT, EC 1.4.1.13
   NADP + 2 L-Glutamate <-> NADPH + 2-Oxoglutarate + L-Glutamine + H+  (cytosol)
   Genes: psv:PVLB_01690 or ppu:PP_5075

4. Glutamate Dehydrogenase 2, EC 1.4.1.3, 1.4.1.4
   H2O + NADP + L-Glutamate <-> NADPH + NH3 + 2-Oxoglutarate + H+  (cytosol)
   Genes: psv:PVLB_01690 or ppu:PP_5075 or ppg:PputGB1_0707

5. 2-Oxoglutaramate amidohydrolase, EC 3.5.1.-, 3.5.1.111, 3.5.1.3
   2-Oxoglutaramate + H2O <-> NH3 + 2-Oxoglutarate  (cytosol)
   Genes: hgn:E6W36_08880 or lrs:PX52LOC_00275 or mfun:GXM21_05170 or ppj:RK21_04076

6. Gaba Transaminase, EC 2.6.1.19
   2-Oxoglutarate + GABA <-> 4-Oxobutanoate + L-Glutamate  (cytosol)
   Genes: ppw:PputW619_4998 or ppx:T1E_5005

7. Glutamate-Ammonia Ligase, EC 6.3.1.2
   ATP + NH3 + L-Glutamate -> ADP + Phosphate + L-Glutamine + H+  (cytosol)
   Genes: ppw:PputW619_2897 or ppw:PputW619_3740 or ppw:PputW619_0174 or ppw:PputW619_1845 or ppt:PPS_3155 or ppun:PP4_52550 or pput:L483_24825 or ppw:PputW619_0418 or ppb:PPUBIRD1_4979

8. GLUN, EC 3.5.1.2, 3.5.1.38, 6.3.5.4
   H2O + L-Glutamine -> NH3 + L-Glutamate  (cytosol)
   Genes: pput:L483_21245 or hht:F506_08165 or haxi:HAALTHF_04080n or ppg:PputGB1_4725 or pen:PSEEN0782 or ppuh:B479_10655

9. L-Glutamate:NAD+ oxidoreductase (deaminating), EC 1.4.1.2, 1.4.1.3, 1.4.1.4
   H2O + NAD + L-Glutamate <-> NADH + NH3 + 2-Oxoglutarate + H+  (cytosol)
   Genes: ppg:PputGB1_1591

10. ALT, EC 2.6.1.2
   2-Oxoglutarate + L-Alanine <-> Pyruvate + L-Glutamate  (cytosol)
   Genes: ppw:PputW619_1481 or lhk:LHK_02491 or nei:BG910_00260

11. Alanine--Glyoxylate Aminotransferase, EC 2.6.1.44
   L-Alanine + Glyoxalate <-> Pyruvate + Glycine  (cytosol)
   Genes: ajs:Ajs_0422

12. (S)-1-Pyrroline-5-Carboxylate:Nadp+ Oxidoreductase, EC 1.5.1.12
   2 H2O + NADP + 1-Pyrroline-5-carboxylate <-> NADPH + L-Glutamate + H+  (cytosol)
   Genes: ppud:DW66_5178

13. 1-Pyrroline-5-Carboxylate Dehydrogenase, EC 1.5.1.12
   2 H2O + NAD + 1-Pyrroline-5-carboxylate <-> NADH + L-Glutamate + H+  (cytosol)
   Genes: ppud:DW66_5178

14. Glucosamine--Fructose-6-Phosphate Aminotransferase (Isomerizing), EC 2.6.1.16
   L-Glutamine + D-fructose-6-phosphate <-> L-Glutamate + D-Glucosamine phosphate  (cytosol)
   Genes: ppw:PputW619_5196 or bav:BAV0087 or red:roselon_00100

15. AS, EC 6.3.5.4
   H2O + ATP + L-Aspartate + L-Glutamine -> PPi + AMP + L-Glutamate + 2 H+ + L-Asparagine  (cytosol)
   Genes: brn:D1F64_16755 or ppt:PPS_1392

16. ASNN, EC 3.5.1.1, 3.5.1.38
   L-Asparagine + H2O -> NH3 + L-Aspartate  (cytosol)
   Genes: pput:L483_21245 or ppw:PputW619_0550 or hht:F506_08165 or slau:SLA_1544 or ppf:Pput_1194

17. L-Aspartate ammonia-lyase, EC 3.5.1.38, 4.3.1.1
   L-Aspartate <-> NH3 + Fumarate  (cytosol)
   Genes: ppt:PPS_5187

18. 2-(Nomega-L-arginino)succinate arginine-lyase (fumarate-forming), EC 4.3.2.1
   L-Argininosuccinate <-> L-Arginine + Fumarate  (cytosol)
   Genes: cbol:CGC65_22565 or ppud:DW66_0173

19. L-ASPARTATE-OXIDASE-RXN, EC 1.4.3.16, 1.4.3.2
   H2O + O2 + L-Aspartate -> NH3 + H2O2 + Oxaloacetate  (cytosol)
   Genes: psv:PVLB_05150

20. ARGSS, EC 6.3.4.5
   ATP + L-Aspartate + Citrulline -> PPi + AMP + 2 H+ + L-Argininosuccinate  (cytosol)
   Genes: ppt:PPS_4167

21. Succinate-Semialdehyde Dehydrogenase (Nad(P)+), EC 1.2.1.16, 1.2.1.79
   H2O + NADP + 4-Oxobutanoate <-> NADPH + Succinate + 2 H+  (cytosol)
   Genes: psv:PVLB_01255 or ppx:T1E_1072

22. Succinate-semialdehyde dehydrogenase, EC 1.2.1.16, 1.2.1.24
   H2O + NAD + 4-Oxobutanoate <-> NADH + Succinate + 2 H+  (cytosol)
   Genes: psv:PVLB_01255 or ppx:T1E_1072